Glycolysis in Micromonospora rhizosphaerae

Class: Carbohydrate degradation. Proteins placed by automatic annotation (unreviewed entries).

Sub-pathway: D-glyceraldehyde 3-phosphate and glycerone phosphate from D-glucose
Step 2 of 4: glucose-6-phosphate isomerase (EC 5.3.1.9). Genes: pgi (GA0070624_4838, A0A1C6SWF8), pgi (GA0070624_5745, A0A1C6T5J6)
  alpha-D-glucose 6-phosphate = beta-D-fructose 6-phosphate [RHEA:11816]
Step 3 of 4: diphosphate--fructose-6-phosphate 1-phosphotransferase (EC 2.7.1.90). Genes: pfp (GA0070624_5935, A0A1C6T726)
  beta-D-fructose 6-phosphate + diphosphate = beta-D-fructose 1,6-bisphosphate + phosphate + H(+) [RHEA:13613]
Step 4 of 4: fructose-bisphosphate aldolase (EC 4.1.2.13). Genes: GA0070624_1040 (A0A1C6RHQ5)
  beta-D-fructose 1,6-bisphosphate = D-glyceraldehyde 3-phosphate + dihydroxyacetone phosphate [RHEA:14729]

Sub-pathway: D-glyceraldehyde 3-phosphate from glycerone phosphate
Step 1 of 1: triose-phosphate isomerase (EC 5.3.1.1). Genes: GA0070624_4410 (A0A1C6SRP1), tpiA (GA0070624_5751, A0A1C6T5Q2)
  D-glyceraldehyde 3-phosphate = dihydroxyacetone phosphate [RHEA:18585]

Sub-pathway: pyruvate from D-glyceraldehyde 3-phosphate
Step 2 of 5: phosphoglycerate kinase (EC 2.7.2.3). Genes: pgk (GA0070624_5752, A0A1C6T5L8)
  (2R)-3-phosphoglycerate + ATP = (2R)-3-phospho-glyceroyl phosphate + ADP [RHEA:14801]
Step 3 of 5: phosphoglycerate mutase (2,3-diphosphoglycerate-dependent) (EC 5.4.2.11); phosphoglycerate mutase (2,3-diphosphoglycerate-independent) (EC 5.4.2.12). Genes: gpmA (GA0070624_0299, A0A1C6RA97)
  (2R)-2-phosphoglycerate = (2R)-3-phosphoglycerate [RHEA:15901]
Step 4 of 5: phosphopyruvate hydratase (EC 4.2.1.11). Genes: eno (GA0070624_1712, A0A1C6RQC5)
  (2R)-2-phosphoglycerate = phosphoenolpyruvate + H2O [RHEA:10164]
Step 5 of 5: pyruvate kinase (EC 2.7.1.40). Genes: GA0070624_5814 (A0A1C6T667)
  pyruvate + ATP = phosphoenolpyruvate + ADP + H(+) [RHEA:18157]
